One subsystem of ecModel_batch (Yeast-Species-GEMs, ec_Lachancea_thermotolerans_GEM), a genome-scale metabolic model of Lachancea thermotolerans: 192 reactions and 19 genes (part 2 of 2).

reaction | equation | compartment | EC | gene rule | PMID
phosphatidylinositol 4-kinase (1-16:0, 2-18:1), cell envelope | ATP + 1-phosphatidyl-1D-myo-inositol (1-16:0, 2-18:1) -> H+ + ADP + 1-phosphatidyl-1D-myo-inositol 4-phosphate (1-16:0, 2-18:1) | cell envelope | 2.7.1.67 | LSB6 [C5DG90_LACTC] or STT4 [C5DGA2_LACTC] | -
PI 4-P 5-kinase (1-16:0, 2-18:1), cell envelope | ATP + 1-phosphatidyl-1D-myo-inositol 4-phosphate (1-16:0, 2-18:1) -> H+ + ADP + 1-phosphatidyl-1D-myo-inositol 4,5-bisphosphate (1-16:0, 2-18:1) | cell envelope | 2.7.1.68 | MSS4 [C5DKW2_LACTC] | -
PI 4,5-P2 phosphatase (1-16:0, 2-18:1), cell envelope | 1-phosphatidyl-1D-myo-inositol 4,5-bisphosphate (1-16:0, 2-18:1) + H2O -> 1-phosphatidyl-1D-myo-inositol 4-phosphate (1-16:0, 2-18:1) + phosphate | cell envelope | 3.1.3.-, 3.1.3.36 | INP51 [YIL002C] or INP52 [C5DJ29_LACTC] or INP53 [YOR109W] | -
PI 4-P phosphatase (1-16:0, 2-18:1), cell envelope | 1-phosphatidyl-1D-myo-inositol 4-phosphate (1-16:0, 2-18:1) + H2O -> 1-phosphatidyl-1D-myo-inositol (1-16:0, 2-18:1) + phosphate | cell envelope | 3.1.3.-, 3.1.3.36 | INP52 [C5DJ29_LACTC] or INP53 [YOR109W] | -
PI 3,5-P2 phosphatase (1-16:1, 2-18:1), cell envelope | H2O + 1-phosphatidyl-1D-myo-inositol 3,5-bisphosphate (1-16:1, 2-18:1) -> phosphate + 1-phosphatidyl-1D-myo-inositol 3-phosphate (1-16:1, 2-18:1) | cell envelope | 3.1.3.-, 3.1.3.36 | INP52 [C5DJ29_LACTC] or INP53 [YOR109W] | -
PI 3-P phosphatase (1-16:1, 2-18:1), cell envelope | H2O + 1-phosphatidyl-1D-myo-inositol 3-phosphate (1-16:1, 2-18:1) -> 1-phosphatidyl-1D-myo-inositol (1-16:1, 2-18:1) + phosphate | cell envelope | 3.1.3.-, 3.1.3.36 | INP52 [C5DJ29_LACTC] or INP53 [YOR109W] | -
phosphatidylinositol 4-kinase (1-16:1, 2-18:1), cell envelope | ATP + 1-phosphatidyl-1D-myo-inositol (1-16:1, 2-18:1) -> H+ + ADP + 1-phosphatidyl-1D-myo-inositol 4-phosphate (1-16:1, 2-18:1) | cell envelope | 2.7.1.67 | LSB6 [C5DG90_LACTC] or STT4 [C5DGA2_LACTC] | -
PI 4-P 5-kinase (1-16:1, 2-18:1), cell envelope | ATP + 1-phosphatidyl-1D-myo-inositol 4-phosphate (1-16:1, 2-18:1) -> H+ + ADP + 1-phosphatidyl-1D-myo-inositol 4,5-bisphosphate (1-16:1, 2-18:1) | cell envelope | 2.7.1.68 | MSS4 [C5DKW2_LACTC] | -
PI 4,5-P2 phosphatase (1-16:1, 2-18:1), cell envelope | 1-phosphatidyl-1D-myo-inositol 4,5-bisphosphate (1-16:1, 2-18:1) + H2O -> 1-phosphatidyl-1D-myo-inositol 4-phosphate (1-16:1, 2-18:1) + phosphate | cell envelope | 3.1.3.-, 3.1.3.36 | INP51 [YIL002C] or INP52 [C5DJ29_LACTC] or INP53 [YOR109W] | -
PI 4-P phosphatase (1-16:1, 2-18:1), cell envelope | 1-phosphatidyl-1D-myo-inositol 4-phosphate (1-16:1, 2-18:1) + H2O -> 1-phosphatidyl-1D-myo-inositol (1-16:1, 2-18:1) + phosphate | cell envelope | 3.1.3.-, 3.1.3.36 | INP52 [C5DJ29_LACTC] or INP53 [YOR109W] | -
PI 3,5-P2 phosphatase (1-18:0, 2-18:1), cell envelope | H2O + 1-phosphatidyl-1D-myo-inositol 3,5-bisphosphate (1-18:0, 2-18:1) -> phosphate + 1-phosphatidyl-1D-myo-inositol 3-phosphate (1-18:0, 2-18:1) | cell envelope | 3.1.3.-, 3.1.3.36 | INP52 [C5DJ29_LACTC] or INP53 [YOR109W] | -
PI 3-P phosphatase (1-18:0, 2-18:1), cell envelope | H2O + 1-phosphatidyl-1D-myo-inositol 3-phosphate (1-18:0, 2-18:1) -> 1-phosphatidyl-1D-myo-inositol (1-18:0, 2-18:1) + phosphate | cell envelope | 3.1.3.-, 3.1.3.36 | INP52 [C5DJ29_LACTC] or INP53 [YOR109W] | -
phosphatidylinositol 4-kinase (1-18:0, 2-18:1), cell envelope | ATP + 1-phosphatidyl-1D-myo-inositol (1-18:0, 2-18:1) -> H+ + ADP + 1-phosphatidyl-1D-myo-inositol 4-phosphate (1-18:0, 2-18:1) | cell envelope | 2.7.1.67 | LSB6 [C5DG90_LACTC] or STT4 [C5DGA2_LACTC] | -
PI 4-P 5-kinase (1-18:0, 2-18:1), cell envelope | ATP + 1-phosphatidyl-1D-myo-inositol 4-phosphate (1-18:0, 2-18:1) -> H+ + ADP + 1-phosphatidyl-1D-myo-inositol 4,5-bisphosphate (1-18:0, 2-18:1) | cell envelope | 2.7.1.68 | MSS4 [C5DKW2_LACTC] | -
PI 4,5-P2 phosphatase (1-18:0, 2-18:1), cell envelope | 1-phosphatidyl-1D-myo-inositol 4,5-bisphosphate (1-18:0, 2-18:1) + H2O -> 1-phosphatidyl-1D-myo-inositol 4-phosphate (1-18:0, 2-18:1) + phosphate | cell envelope | 3.1.3.-, 3.1.3.36 | INP51 [YIL002C] or INP52 [C5DJ29_LACTC] or INP53 [YOR109W] | -
PI 4-P phosphatase (1-18:0, 2-18:1), cell envelope | 1-phosphatidyl-1D-myo-inositol 4-phosphate (1-18:0, 2-18:1) + H2O -> 1-phosphatidyl-1D-myo-inositol (1-18:0, 2-18:1) + phosphate | cell envelope | 3.1.3.-, 3.1.3.36 | INP52 [C5DJ29_LACTC] or INP53 [YOR109W] | -
PI 3,5-P2 phosphatase (1-18:1, 2-18:1), cell envelope | H2O + 1-phosphatidyl-1D-myo-inositol 3,5-bisphosphate (1-18:1, 2-18:1) -> phosphate + 1-phosphatidyl-1D-myo-inositol 3-phosphate (1-18:1, 2-18:1) | cell envelope | 3.1.3.-, 3.1.3.36 | INP52 [C5DJ29_LACTC] or INP53 [YOR109W] | -
PI 3-P phosphatase (1-18:1, 2-18:1), cell envelope | H2O + 1-phosphatidyl-1D-myo-inositol 3-phosphate (1-18:1, 2-18:1) -> 1-phosphatidyl-1D-myo-inositol (1-18:1, 2-18:1) + phosphate | cell envelope | 3.1.3.-, 3.1.3.36 | INP52 [C5DJ29_LACTC] or INP53 [YOR109W] | -
phosphatidylinositol 4-kinase (1-18:1, 2-18:1), cell envelope | ATP + 1-phosphatidyl-1D-myo-inositol (1-18:1, 2-18:1) -> H+ + ADP + 1-phosphatidyl-1D-myo-inositol 4-phosphate (1-18:1, 2-18:1) | cell envelope | 2.7.1.67 | LSB6 [C5DG90_LACTC] or STT4 [C5DGA2_LACTC] | -
PI 4-P 5-kinase (1-18:1, 2-18:1), cell envelope | ATP + 1-phosphatidyl-1D-myo-inositol 4-phosphate (1-18:1, 2-18:1) -> H+ + ADP + 1-phosphatidyl-1D-myo-inositol 4,5-bisphosphate (1-18:1, 2-18:1) | cell envelope | 2.7.1.68 | MSS4 [C5DKW2_LACTC] | -
PI 4,5-P2 phosphatase (1-18:1, 2-18:1), cell envelope | 1-phosphatidyl-1D-myo-inositol 4,5-bisphosphate (1-18:1, 2-18:1) + H2O -> 1-phosphatidyl-1D-myo-inositol 4-phosphate (1-18:1, 2-18:1) + phosphate | cell envelope | 3.1.3.-, 3.1.3.36 | INP51 [YIL002C] or INP52 [C5DJ29_LACTC] or INP53 [YOR109W] | -
PI 4-P phosphatase (1-18:1, 2-18:1), cell envelope | 1-phosphatidyl-1D-myo-inositol 4-phosphate (1-18:1, 2-18:1) + H2O -> 1-phosphatidyl-1D-myo-inositol (1-18:1, 2-18:1) + phosphate | cell envelope | 3.1.3.-, 3.1.3.36 | INP52 [C5DJ29_LACTC] or INP53 [YOR109W] | -
PI 3,5-P2 phosphatase (1-16:0, 2-16:1), cytoplasm | H2O + 1-phosphatidyl-1D-myo-inositol 3,5-bisphosphate (1-16:0, 2-16:1) -> phosphate + 1-phosphatidyl-1D-myo-inositol 3-phosphate (1-16:0, 2-16:1) | cytoplasm | 3.1.3.-, 3.1.3.36 | INP52 [C5DJ29_LACTC] or INP53 [YOR109W] | -
PI 3-P phosphatase (1-16:0, 2-16:1), cytoplasm | H2O + 1-phosphatidyl-1D-myo-inositol 3-phosphate (1-16:0, 2-16:1) -> phosphate + 1-phosphatidyl-1D-myo-inositol (1-16:0, 2-16:1) | cytoplasm | 3.1.3.-, 3.1.3.36, 3.1.3.64 | YMR1 [C5DH60_LACTC] or INP52 [C5DJ29_LACTC] or INP53 [YOR109W] | -
PI 3,5-P2 phosphatase (1-16:1, 2-16:1), cytoplasm | H2O + 1-phosphatidyl-1D-myo-inositol 3,5-bisphosphate (1-16:1, 2-16:1) -> phosphate + 1-phosphatidyl-1D-myo-inositol 3-phosphate (1-16:1, 2-16:1) | cytoplasm | 3.1.3.-, 3.1.3.36 | INP52 [C5DJ29_LACTC] or INP53 [YOR109W] | -
PI 3-P phosphatase (1-16:1, 2-16:1), cytoplasm | H2O + 1-phosphatidyl-1D-myo-inositol 3-phosphate (1-16:1, 2-16:1) -> phosphate + 1-phosphatidyl-1D-myo-inositol (1-16:1, 2-16:1) | cytoplasm | 3.1.3.-, 3.1.3.36, 3.1.3.64 | YMR1 [C5DH60_LACTC] or INP52 [C5DJ29_LACTC] or INP53 [YOR109W] | -
PI 3,5-P2 phosphatase (1-18:0, 2-16:1), cytoplasm | H2O + 1-phosphatidyl-1D-myo-inositol 3,5-bisphosphate (1-18:0, 2-16:1) -> phosphate + 1-phosphatidyl-1D-myo-inositol 3-phosphate (1-18:0, 2-16:1) | cytoplasm | 3.1.3.-, 3.1.3.36 | INP52 [C5DJ29_LACTC] or INP53 [YOR109W] | -
PI 3-P phosphatase (1-18:0, 2-16:1), cytoplasm | H2O + 1-phosphatidyl-1D-myo-inositol 3-phosphate (1-18:0, 2-16:1) -> phosphate + 1-phosphatidyl-1D-myo-inositol (1-18:0, 2-16:1) | cytoplasm | 3.1.3.-, 3.1.3.36, 3.1.3.64 | YMR1 [C5DH60_LACTC] or INP52 [C5DJ29_LACTC] or INP53 [YOR109W] | -
PI 3,5-P2 phosphatase (1-18:1, 2-16:1), cytoplasm | H2O + 1-phosphatidyl-1D-myo-inositol 3,5-bisphosphate (1-18:1, 2-16:1) -> phosphate + 1-phosphatidyl-1D-myo-inositol 3-phosphate (1-18:1, 2-16:1) | cytoplasm | 3.1.3.-, 3.1.3.36 | INP52 [C5DJ29_LACTC] or INP53 [YOR109W] | -
PI 3-P phosphatase (1-18:1, 2-16:1), cytoplasm | H2O + 1-phosphatidyl-1D-myo-inositol 3-phosphate (1-18:1, 2-16:1) -> phosphate + 1-phosphatidyl-1D-myo-inositol (1-18:1, 2-16:1) | cytoplasm | 3.1.3.-, 3.1.3.36, 3.1.3.64 | YMR1 [C5DH60_LACTC] or INP52 [C5DJ29_LACTC] or INP53 [YOR109W] | -
PI 3,5-P2 phosphatase (1-16:0, 2-18:1), cytoplasm | H2O + 1-phosphatidyl-1D-myo-inositol 3,5-bisphosphate (1-16:0, 2-18:1) -> phosphate + 1-phosphatidyl-1D-myo-inositol 3-phosphate (1-16:0, 2-18:1) | cytoplasm | 3.1.3.-, 3.1.3.36 | INP52 [C5DJ29_LACTC] or INP53 [YOR109W] | -
PI 3-P phosphatase (1-16:0, 2-18:1), cytoplasm | H2O + 1-phosphatidyl-1D-myo-inositol 3-phosphate (1-16:0, 2-18:1) -> phosphate + 1-phosphatidyl-1D-myo-inositol (1-16:0, 2-18:1) | cytoplasm | 3.1.3.-, 3.1.3.36, 3.1.3.64 | YMR1 [C5DH60_LACTC] or INP52 [C5DJ29_LACTC] or INP53 [YOR109W] | -
PI 3,5-P2 phosphatase (1-16:1, 2-18:1), cytoplasm | H2O + 1-phosphatidyl-1D-myo-inositol 3,5-bisphosphate (1-16:1, 2-18:1) -> phosphate + 1-phosphatidyl-1D-myo-inositol 3-phosphate (1-16:1, 2-18:1) | cytoplasm | 3.1.3.-, 3.1.3.36 | INP52 [C5DJ29_LACTC] or INP53 [YOR109W] | -
PI 3-P phosphatase (1-16:1, 2-18:1), cytoplasm | H2O + 1-phosphatidyl-1D-myo-inositol 3-phosphate (1-16:1, 2-18:1) -> phosphate + 1-phosphatidyl-1D-myo-inositol (1-16:1, 2-18:1) | cytoplasm | 3.1.3.-, 3.1.3.36, 3.1.3.64 | YMR1 [C5DH60_LACTC] or INP52 [C5DJ29_LACTC] or INP53 [YOR109W] | -
PI 3,5-P2 phosphatase (1-18:0, 2-18:1), cytoplasm | H2O + 1-phosphatidyl-1D-myo-inositol 3,5-bisphosphate (1-18:0, 2-18:1) -> phosphate + 1-phosphatidyl-1D-myo-inositol 3-phosphate (1-18:0, 2-18:1) | cytoplasm | 3.1.3.-, 3.1.3.36 | INP52 [C5DJ29_LACTC] or INP53 [YOR109W] | -
PI 3-P phosphatase (1-18:0, 2-18:1), cytoplasm | H2O + 1-phosphatidyl-1D-myo-inositol 3-phosphate (1-18:0, 2-18:1) -> phosphate + 1-phosphatidyl-1D-myo-inositol (1-18:0, 2-18:1) | cytoplasm | 3.1.3.-, 3.1.3.36, 3.1.3.64 | YMR1 [C5DH60_LACTC] or INP52 [C5DJ29_LACTC] or INP53 [YOR109W] | -
PI 3,5-P2 phosphatase (1-18:1, 2-18:1), cytoplasm | H2O + 1-phosphatidyl-1D-myo-inositol 3,5-bisphosphate (1-18:1, 2-18:1) -> phosphate + 1-phosphatidyl-1D-myo-inositol 3-phosphate (1-18:1, 2-18:1) | cytoplasm | 3.1.3.-, 3.1.3.36 | INP52 [C5DJ29_LACTC] or INP53 [YOR109W] | -
PI 3-P phosphatase (1-18:1, 2-18:1), cytoplasm | H2O + 1-phosphatidyl-1D-myo-inositol 3-phosphate (1-18:1, 2-18:1) -> phosphate + 1-phosphatidyl-1D-myo-inositol (1-18:1, 2-18:1) | cytoplasm | 3.1.3.-, 3.1.3.36, 3.1.3.64 | YMR1 [C5DH60_LACTC] or INP52 [C5DJ29_LACTC] or INP53 [YOR109W] | -
PI 4,5-P2 phosphatase (1-16:0, 2-16:1), cytoplasm | H2O + 1-phosphatidyl-1D-myo-inositol 4,5-bisphosphate (1-16:0, 2-16:1) -> phosphate + 1-phosphatidyl-1D-myo-inositol 4-phosphate (1-16:0, 2-16:1) | cytoplasm | 3.1.3.-, 3.1.3.36 | INP51 [YIL002C] or INP52 [C5DJ29_LACTC] or INP53 [YOR109W] | -
PI 4-P phosphatase (1-16:0, 2-16:1), cytoplasm | H2O + 1-phosphatidyl-1D-myo-inositol 4-phosphate (1-16:0, 2-16:1) -> phosphate + 1-phosphatidyl-1D-myo-inositol (1-16:0, 2-16:1) | cytoplasm | 3.1.3.-, 3.1.3.36 | INP52 [C5DJ29_LACTC] or INP53 [YOR109W] | -
PI 4,5-P2 phosphatase (1-16:1, 2-16:1), cytoplasm | H2O + 1-phosphatidyl-1D-myo-inositol 4,5-bisphosphate (1-16:1, 2-16:1) -> phosphate + 1-phosphatidyl-1D-myo-inositol 4-phosphate (1-16:1, 2-16:1) | cytoplasm | 3.1.3.-, 3.1.3.36 | INP51 [YIL002C] or INP52 [C5DJ29_LACTC] or INP53 [YOR109W] | -
PI 4-P phosphatase (1-16:1, 2-16:1), cytoplasm | H2O + 1-phosphatidyl-1D-myo-inositol 4-phosphate (1-16:1, 2-16:1) -> phosphate + 1-phosphatidyl-1D-myo-inositol (1-16:1, 2-16:1) | cytoplasm | 3.1.3.-, 3.1.3.36 | INP52 [C5DJ29_LACTC] or INP53 [YOR109W] | -
PI 4,5-P2 phosphatase (1-18:0, 2-16:1), cytoplasm | H2O + 1-phosphatidyl-1D-myo-inositol 4,5-bisphosphate (1-18:0, 2-16:1) -> phosphate + 1-phosphatidyl-1D-myo-inositol 4-phosphate (1-18:0, 2-16:1) | cytoplasm | 3.1.3.-, 3.1.3.36 | INP51 [YIL002C] or INP52 [C5DJ29_LACTC] or INP53 [YOR109W] | -
PI 4-P phosphatase (1-18:0, 2-16:1), cytoplasm | H2O + 1-phosphatidyl-1D-myo-inositol 4-phosphate (1-18:0, 2-16:1) -> phosphate + 1-phosphatidyl-1D-myo-inositol (1-18:0, 2-16:1) | cytoplasm | 3.1.3.-, 3.1.3.36 | INP52 [C5DJ29_LACTC] or INP53 [YOR109W] | -
PI 4,5-P2 phosphatase (1-18:1, 2-16:1), cytoplasm | H2O + 1-phosphatidyl-1D-myo-inositol 4,5-bisphosphate (1-18:1, 2-16:1) -> phosphate + 1-phosphatidyl-1D-myo-inositol 4-phosphate (1-18:1, 2-16:1) | cytoplasm | 3.1.3.-, 3.1.3.36 | INP51 [YIL002C] or INP52 [C5DJ29_LACTC] or INP53 [YOR109W] | -
PI 4-P phosphatase (1-18:1, 2-16:1), cytoplasm | H2O + 1-phosphatidyl-1D-myo-inositol 4-phosphate (1-18:1, 2-16:1) -> phosphate + 1-phosphatidyl-1D-myo-inositol (1-18:1, 2-16:1) | cytoplasm | 3.1.3.-, 3.1.3.36 | INP52 [C5DJ29_LACTC] or INP53 [YOR109W] | -
PI 4,5-P2 phosphatase (1-16:0, 2-18:1), cytoplasm | H2O + 1-phosphatidyl-1D-myo-inositol 4,5-bisphosphate (1-16:0, 2-18:1) -> phosphate + 1-phosphatidyl-1D-myo-inositol 4-phosphate (1-16:0, 2-18:1) | cytoplasm | 3.1.3.-, 3.1.3.36 | INP51 [YIL002C] or INP52 [C5DJ29_LACTC] or INP53 [YOR109W] | -
PI 4-P phosphatase (1-16:0, 2-18:1), cytoplasm | H2O + 1-phosphatidyl-1D-myo-inositol 4-phosphate (1-16:0, 2-18:1) -> phosphate + 1-phosphatidyl-1D-myo-inositol (1-16:0, 2-18:1) | cytoplasm | 3.1.3.-, 3.1.3.36 | INP52 [C5DJ29_LACTC] or INP53 [YOR109W] | -
PI 4,5-P2 phosphatase (1-16:1, 2-18:1), cytoplasm | H2O + 1-phosphatidyl-1D-myo-inositol 4,5-bisphosphate (1-16:1, 2-18:1) -> phosphate + 1-phosphatidyl-1D-myo-inositol 4-phosphate (1-16:1, 2-18:1) | cytoplasm | 3.1.3.-, 3.1.3.36 | INP51 [YIL002C] or INP52 [C5DJ29_LACTC] or INP53 [YOR109W] | -
PI 4-P phosphatase (1-16:1, 2-18:1), cytoplasm | H2O + 1-phosphatidyl-1D-myo-inositol 4-phosphate (1-16:1, 2-18:1) -> phosphate + 1-phosphatidyl-1D-myo-inositol (1-16:1, 2-18:1) | cytoplasm | 3.1.3.-, 3.1.3.36 | INP52 [C5DJ29_LACTC] or INP53 [YOR109W] | -
PI 4,5-P2 phosphatase (1-18:0, 2-18:1), cytoplasm | H2O + 1-phosphatidyl-1D-myo-inositol 4,5-bisphosphate (1-18:0, 2-18:1) -> phosphate + 1-phosphatidyl-1D-myo-inositol 4-phosphate (1-18:0, 2-18:1) | cytoplasm | 3.1.3.-, 3.1.3.36 | INP51 [YIL002C] or INP52 [C5DJ29_LACTC] or INP53 [YOR109W] | -
PI 4-P phosphatase (1-18:0, 2-18:1), cytoplasm | H2O + 1-phosphatidyl-1D-myo-inositol 4-phosphate (1-18:0, 2-18:1) -> phosphate + 1-phosphatidyl-1D-myo-inositol (1-18:0, 2-18:1) | cytoplasm | 3.1.3.-, 3.1.3.36 | INP52 [C5DJ29_LACTC] or INP53 [YOR109W] | -
PI 4,5-P2 phosphatase (1-18:1, 2-18:1), cytoplasm | H2O + 1-phosphatidyl-1D-myo-inositol 4,5-bisphosphate (1-18:1, 2-18:1) -> phosphate + 1-phosphatidyl-1D-myo-inositol 4-phosphate (1-18:1, 2-18:1) | cytoplasm | 3.1.3.-, 3.1.3.36 | INP51 [YIL002C] or INP52 [C5DJ29_LACTC] or INP53 [YOR109W] | -
PI 4-P phosphatase (1-18:1, 2-18:1), cytoplasm | H2O + 1-phosphatidyl-1D-myo-inositol 4-phosphate (1-18:1, 2-18:1) -> phosphate + 1-phosphatidyl-1D-myo-inositol (1-18:1, 2-18:1) | cytoplasm | 3.1.3.-, 3.1.3.36 | INP52 [C5DJ29_LACTC] or INP53 [YOR109W] | -
myo-inositol 1-phosphatase (No1) | 1D-myo-inositol 1-phosphate + H2O + 0.0005787 prot_C5DM74 -> myo-inositol + phosphate | cytoplasm | - | INM1 [C5DM74_LACTC] | -
PI synthase (1-16:0, 2-16:1), ER membrane (No1) | CDP-diacylglycerol (1-16:0, 2-16:1) [endoplasmic reticulum membrane] + myo-inositol [endoplasmic reticulum membrane] + 0.00061275 prot_C5DHM7 [cytoplasm] -> H+ [endoplasmic reticulum membrane] + CMP [endoplasmic reticulum membrane] + 1-phosphatidyl-1D-myo-inositol (1-16:0, 2-16:1) [endoplasmic reticulum membrane] | several | - | PIS1 [C5DHM7_LACTC] | -
PI synthase (1-16:1, 2-16:1), ER membrane (No1) | CDP-diacylglycerol (1-16:1, 2-16:1) [endoplasmic reticulum membrane] + myo-inositol [endoplasmic reticulum membrane] + 0.00061275 prot_C5DHM7 [cytoplasm] -> H+ [endoplasmic reticulum membrane] + CMP [endoplasmic reticulum membrane] + 1-phosphatidyl-1D-myo-inositol (1-16:1, 2-16:1) [endoplasmic reticulum membrane] | several | - | PIS1 [C5DHM7_LACTC] | -
PI synthase (1-18:0, 2-16:1), ER membrane (No1) | CDP-diacylglycerol (1-18:0, 2-16:1) [endoplasmic reticulum membrane] + myo-inositol [endoplasmic reticulum membrane] + 0.00061275 prot_C5DHM7 [cytoplasm] -> H+ [endoplasmic reticulum membrane] + CMP [endoplasmic reticulum membrane] + 1-phosphatidyl-1D-myo-inositol (1-18:0, 2-16:1) [endoplasmic reticulum membrane] | several | - | PIS1 [C5DHM7_LACTC] | -
PI synthase (1-18:1, 2-16:1), ER membrane (No1) | CDP-diacylglycerol (1-18:1, 2-16:1) [endoplasmic reticulum membrane] + myo-inositol [endoplasmic reticulum membrane] + 0.00061275 prot_C5DHM7 [cytoplasm] -> H+ [endoplasmic reticulum membrane] + CMP [endoplasmic reticulum membrane] + 1-phosphatidyl-1D-myo-inositol (1-18:1, 2-16:1) [endoplasmic reticulum membrane] | several | - | PIS1 [C5DHM7_LACTC] | -
PI synthase (1-16:0, 2-18:1), ER membrane (No1) | CDP-diacylglycerol (1-16:0, 2-18:1) [endoplasmic reticulum membrane] + myo-inositol [endoplasmic reticulum membrane] + 0.00061275 prot_C5DHM7 [cytoplasm] -> H+ [endoplasmic reticulum membrane] + CMP [endoplasmic reticulum membrane] + 1-phosphatidyl-1D-myo-inositol (1-16:0, 2-18:1) [endoplasmic reticulum membrane] | several | - | PIS1 [C5DHM7_LACTC] | -
PI synthase (1-16:1, 2-18:1), ER membrane (No1) | CDP-diacylglycerol (1-16:1, 2-18:1) [endoplasmic reticulum membrane] + myo-inositol [endoplasmic reticulum membrane] + 0.00061275 prot_C5DHM7 [cytoplasm] -> H+ [endoplasmic reticulum membrane] + CMP [endoplasmic reticulum membrane] + 1-phosphatidyl-1D-myo-inositol (1-16:1, 2-18:1) [endoplasmic reticulum membrane] | several | - | PIS1 [C5DHM7_LACTC] | -
PI synthase (1-18:0, 2-18:1), ER membrane (No1) | CDP-diacylglycerol (1-18:0, 2-18:1) [endoplasmic reticulum membrane] + myo-inositol [endoplasmic reticulum membrane] + 0.00061275 prot_C5DHM7 [cytoplasm] -> H+ [endoplasmic reticulum membrane] + CMP [endoplasmic reticulum membrane] + 1-phosphatidyl-1D-myo-inositol (1-18:0, 2-18:1) [endoplasmic reticulum membrane] | several | - | PIS1 [C5DHM7_LACTC] | -
PI synthase (1-18:1, 2-18:1), ER membrane (No1) | CDP-diacylglycerol (1-18:1, 2-18:1) [endoplasmic reticulum membrane] + myo-inositol [endoplasmic reticulum membrane] + 0.00061275 prot_C5DHM7 [cytoplasm] -> H+ [endoplasmic reticulum membrane] + CMP [endoplasmic reticulum membrane] + 1-phosphatidyl-1D-myo-inositol (1-18:1, 2-18:1) [endoplasmic reticulum membrane] | several | - | PIS1 [C5DHM7_LACTC] | -
phosphatidylinositol 3-kinase (1-16:0, 2-16:1), vacuolar membrane (No1) | 1-phosphatidyl-1D-myo-inositol (1-16:0, 2-16:1) [vacuolar membrane] + ATP [vacuolar membrane] + 0.00035088 prot_C5DIT4 [cytoplasm] + 0.00035088 prot_C5DKY0 [cytoplasm] -> H+ [vacuolar membrane] + ADP [vacuolar membrane] + 1-phosphatidyl-1D-myo-inositol 3-phosphate (1-16:0, 2-16:1) [vacuolar membrane] | several | - | VPS15 [C5DIT4_LACTC] and VPS34 [C5DKY0_LACTC] | -
PI 3-P 5-kinase (1-16:0, 2-16:1), vacuolar membrane | ATP + 1-phosphatidyl-1D-myo-inositol 3-phosphate (1-16:0, 2-16:1) -> H+ + ADP + 1-phosphatidyl-1D-myo-inositol 3,5-bisphosphate (1-16:0, 2-16:1) | vacuolar membrane | 2.7.1.150 | FAB1 [C5E3E8_LACTC] | -
phosphatidylinositol 3-kinase (1-16:1, 2-16:1), vacuolar membrane (No1) | ATP [vacuolar membrane] + 1-phosphatidyl-1D-myo-inositol (1-16:1, 2-16:1) [vacuolar membrane] + 0.00035088 prot_C5DIT4 [cytoplasm] + 0.00035088 prot_C5DKY0 [cytoplasm] -> H+ [vacuolar membrane] + ADP [vacuolar membrane] + 1-phosphatidyl-1D-myo-inositol 3-phosphate (1-16:1, 2-16:1) [vacuolar membrane] | several | - | VPS15 [C5DIT4_LACTC] and VPS34 [C5DKY0_LACTC] | -
PI 3-P 5-kinase (1-16:1, 2-16:1), vacuolar membrane | ATP + 1-phosphatidyl-1D-myo-inositol 3-phosphate (1-16:1, 2-16:1) -> H+ + ADP + 1-phosphatidyl-1D-myo-inositol 3,5-bisphosphate (1-16:1, 2-16:1) | vacuolar membrane | 2.7.1.150 | FAB1 [C5E3E8_LACTC] | -
phosphatidylinositol 3-kinase (1-18:0, 2-16:1), vacuolar membrane (No1) | ATP [vacuolar membrane] + 1-phosphatidyl-1D-myo-inositol (1-18:0, 2-16:1) [vacuolar membrane] + 0.00035088 prot_C5DIT4 [cytoplasm] + 0.00035088 prot_C5DKY0 [cytoplasm] -> H+ [vacuolar membrane] + ADP [vacuolar membrane] + 1-phosphatidyl-1D-myo-inositol 3-phosphate (1-18:0, 2-16:1) [vacuolar membrane] | several | - | VPS15 [C5DIT4_LACTC] and VPS34 [C5DKY0_LACTC] | -
PI 3-P 5-kinase (1-18:0, 2-16:1), vacuolar membrane | ATP + 1-phosphatidyl-1D-myo-inositol 3-phosphate (1-18:0, 2-16:1) -> H+ + ADP + 1-phosphatidyl-1D-myo-inositol 3,5-bisphosphate (1-18:0, 2-16:1) | vacuolar membrane | 2.7.1.150 | FAB1 [C5E3E8_LACTC] | -
phosphatidylinositol 3-kinase (1-18:1, 2-16:1), vacuolar membrane (No1) | ATP [vacuolar membrane] + 1-phosphatidyl-1D-myo-inositol (1-18:1, 2-16:1) [vacuolar membrane] + 0.00035088 prot_C5DIT4 [cytoplasm] + 0.00035088 prot_C5DKY0 [cytoplasm] -> H+ [vacuolar membrane] + ADP [vacuolar membrane] + 1-phosphatidyl-1D-myo-inositol 3-phosphate (1-18:1, 2-16:1) [vacuolar membrane] | several | - | VPS15 [C5DIT4_LACTC] and VPS34 [C5DKY0_LACTC] | -
PI 3-P 5-kinase (1-18:1, 2-16:1), vacuolar membrane | ATP + 1-phosphatidyl-1D-myo-inositol 3-phosphate (1-18:1, 2-16:1) -> H+ + ADP + 1-phosphatidyl-1D-myo-inositol 3,5-bisphosphate (1-18:1, 2-16:1) | vacuolar membrane | 2.7.1.150 | FAB1 [C5E3E8_LACTC] | -
phosphatidylinositol 3-kinase (1-16:0, 2-18:1), vacuolar membrane (No1) | ATP [vacuolar membrane] + 1-phosphatidyl-1D-myo-inositol (1-16:0, 2-18:1) [vacuolar membrane] + 0.00035088 prot_C5DIT4 [cytoplasm] + 0.00035088 prot_C5DKY0 [cytoplasm] -> H+ [vacuolar membrane] + ADP [vacuolar membrane] + 1-phosphatidyl-1D-myo-inositol 3-phosphate (1-16:0, 2-18:1) [vacuolar membrane] | several | - | VPS15 [C5DIT4_LACTC] and VPS34 [C5DKY0_LACTC] | -
PI 3-P 5-kinase (1-16:0, 2-18:1), vacuolar membrane | ATP + 1-phosphatidyl-1D-myo-inositol 3-phosphate (1-16:0, 2-18:1) -> H+ + ADP + 1-phosphatidyl-1D-myo-inositol 3,5-bisphosphate (1-16:0, 2-18:1) | vacuolar membrane | 2.7.1.150 | FAB1 [C5E3E8_LACTC] | -
phosphatidylinositol 3-kinase (1-16:1, 2-18:1), vacuolar membrane (No1) | ATP [vacuolar membrane] + 1-phosphatidyl-1D-myo-inositol (1-16:1, 2-18:1) [vacuolar membrane] + 0.00035088 prot_C5DIT4 [cytoplasm] + 0.00035088 prot_C5DKY0 [cytoplasm] -> H+ [vacuolar membrane] + ADP [vacuolar membrane] + 1-phosphatidyl-1D-myo-inositol 3-phosphate (1-16:1, 2-18:1) [vacuolar membrane] | several | - | VPS15 [C5DIT4_LACTC] and VPS34 [C5DKY0_LACTC] | -
PI 3-P 5-kinase (1-16:1, 2-18:1), vacuolar membrane | ATP + 1-phosphatidyl-1D-myo-inositol 3-phosphate (1-16:1, 2-18:1) -> H+ + ADP + 1-phosphatidyl-1D-myo-inositol 3,5-bisphosphate (1-16:1, 2-18:1) | vacuolar membrane | 2.7.1.150 | FAB1 [C5E3E8_LACTC] | -
phosphatidylinositol 3-kinase (1-18:0, 2-18:1), vacuolar membrane (No1) | ATP [vacuolar membrane] + 1-phosphatidyl-1D-myo-inositol (1-18:0, 2-18:1) [vacuolar membrane] + 0.00035088 prot_C5DIT4 [cytoplasm] + 0.00035088 prot_C5DKY0 [cytoplasm] -> H+ [vacuolar membrane] + ADP [vacuolar membrane] + 1-phosphatidyl-1D-myo-inositol 3-phosphate (1-18:0, 2-18:1) [vacuolar membrane] | several | - | VPS15 [C5DIT4_LACTC] and VPS34 [C5DKY0_LACTC] | -
PI 3-P 5-kinase (1-18:0, 2-18:1), vacuolar membrane | ATP + 1-phosphatidyl-1D-myo-inositol 3-phosphate (1-18:0, 2-18:1) -> H+ + ADP + 1-phosphatidyl-1D-myo-inositol 3,5-bisphosphate (1-18:0, 2-18:1) | vacuolar membrane | 2.7.1.150 | FAB1 [C5E3E8_LACTC] | -
phosphatidylinositol 3-kinase (1-18:1, 2-18:1), vacuolar membrane (No1) | ATP [vacuolar membrane] + 1-phosphatidyl-1D-myo-inositol (1-18:1, 2-18:1) [vacuolar membrane] + 0.00035088 prot_C5DIT4 [cytoplasm] + 0.00035088 prot_C5DKY0 [cytoplasm] -> H+ [vacuolar membrane] + ADP [vacuolar membrane] + 1-phosphatidyl-1D-myo-inositol 3-phosphate (1-18:1, 2-18:1) [vacuolar membrane] | several | - | VPS15 [C5DIT4_LACTC] and VPS34 [C5DKY0_LACTC] | -
PI 3-P 5-kinase (1-18:1, 2-18:1), vacuolar membrane | ATP + 1-phosphatidyl-1D-myo-inositol 3-phosphate (1-18:1, 2-18:1) -> H+ + ADP + 1-phosphatidyl-1D-myo-inositol 3,5-bisphosphate (1-18:1, 2-18:1) | vacuolar membrane | 2.7.1.150 | FAB1 [C5E3E8_LACTC] | -
PI 4,5-P2 phospholipase C (1-16:0, 2-16:1), cytoplasm (No1) | H2O + 1-phosphatidyl-1D-myo-inositol 4,5-bisphosphate (1-16:0, 2-16:1) + 3.2023e-07 prot_C5DES3 -> H+ + diglyceride (1-16:0, 2-16:1) + 1D-myo-inositol 1,4,5-trisphosphate | cytoplasm | - | PLC1 [C5DES3_LACTC] | -
PI 4,5-P2 phospholipase C (1-16:1, 2-16:1), cytoplasm (No1) | H2O + 1-phosphatidyl-1D-myo-inositol 4,5-bisphosphate (1-16:1, 2-16:1) + 3.2023e-07 prot_C5DES3 -> H+ + 1D-myo-inositol 1,4,5-trisphosphate + diglyceride (1-16:1, 2-16:1) | cytoplasm | - | PLC1 [C5DES3_LACTC] | -
PI 4,5-P2 phospholipase C (1-18:0, 2-16:1), cytoplasm (No1) | H2O + 1-phosphatidyl-1D-myo-inositol 4,5-bisphosphate (1-18:0, 2-16:1) + 3.2023e-07 prot_C5DES3 -> H+ + 1D-myo-inositol 1,4,5-trisphosphate + diglyceride (1-18:0, 2-16:1) | cytoplasm | - | PLC1 [C5DES3_LACTC] | -
PI 4,5-P2 phospholipase C (1-18:1, 2-16:1), cytoplasm (No1) | H2O + 1-phosphatidyl-1D-myo-inositol 4,5-bisphosphate (1-18:1, 2-16:1) + 3.2023e-07 prot_C5DES3 -> H+ + 1D-myo-inositol 1,4,5-trisphosphate + diglyceride (1-18:1, 2-16:1) | cytoplasm | - | PLC1 [C5DES3_LACTC] | -
PI 4,5-P2 phospholipase C (1-16:0, 2-18:1), cytoplasm (No1) | H2O + 1-phosphatidyl-1D-myo-inositol 4,5-bisphosphate (1-16:0, 2-18:1) + 3.2023e-07 prot_C5DES3 -> H+ + 1D-myo-inositol 1,4,5-trisphosphate + diglyceride (1-16:0, 2-18:1) | cytoplasm | - | PLC1 [C5DES3_LACTC] | -
PI 4,5-P2 phospholipase C (1-16:1, 2-18:1), cytoplasm (No1) | H2O + 1-phosphatidyl-1D-myo-inositol 4,5-bisphosphate (1-16:1, 2-18:1) + 3.2023e-07 prot_C5DES3 -> H+ + 1D-myo-inositol 1,4,5-trisphosphate + diglyceride (1-16:1, 2-18:1) | cytoplasm | - | PLC1 [C5DES3_LACTC] | -
PI 4,5-P2 phospholipase C (1-18:0, 2-18:1), cytoplasm (No1) | H2O + 1-phosphatidyl-1D-myo-inositol 4,5-bisphosphate (1-18:0, 2-18:1) + 3.2023e-07 prot_C5DES3 -> H+ + 1D-myo-inositol 1,4,5-trisphosphate + diglyceride (1-18:0, 2-18:1) | cytoplasm | - | PLC1 [C5DES3_LACTC] | -
PI 4,5-P2 phospholipase C (1-18:1, 2-18:1), cytoplasm (No1) | H2O + 1-phosphatidyl-1D-myo-inositol 4,5-bisphosphate (1-18:1, 2-18:1) + 3.2023e-07 prot_C5DES3 -> H+ + 1D-myo-inositol 1,4,5-trisphosphate + diglyceride (1-18:1, 2-18:1) | cytoplasm | - | PLC1 [C5DES3_LACTC] | -
triose-phosphate isomerase (No1) | dihydroxyacetone phosphate + 5.5556e-07 prot_C5DDZ8 -> glyceraldehyde 3-phosphate | cytoplasm | - | TPI1 [C5DDZ8_LACTC] | -
triose-phosphate isomerase (reversible) (No1) | glyceraldehyde 3-phosphate + 1.6633e-08 prot_C5DDZ8 -> dihydroxyacetone phosphate | cytoplasm | - | TPI1 [C5DDZ8_LACTC] | -

Subsystem: Inositol phosphate metabolism